Glycolysis in Weissella ceti

Class: Carbohydrate degradation. Proteins placed by automatic annotation (unreviewed entries).

Sub-pathway: D-glyceraldehyde 3-phosphate and glycerone phosphate from D-glucose
Step 2 of 4: glucose-6-phosphate isomerase (EC 5.3.1.9). Genes: pgi (WS74_0172, A0A075TXQ1)
  alpha-D-glucose 6-phosphate = beta-D-fructose 6-phosphate [RHEA:11816]

Sub-pathway: D-glyceraldehyde 3-phosphate from glycerone phosphate
Step 1 of 1: triose-phosphate isomerase (EC 5.3.1.1). Genes: WS74_0196 (A0A075TY48), WS74_0738 (A0A075TZE9)
  D-glyceraldehyde 3-phosphate = dihydroxyacetone phosphate [RHEA:18585]

Sub-pathway: pyruvate from D-glyceraldehyde 3-phosphate
Step 2 of 5: phosphoglycerate kinase (EC 2.7.2.3). Genes: pgk (WS74_0941, A0A075TW65)
  (2R)-3-phosphoglycerate + ATP = (2R)-3-phospho-glyceroyl phosphate + ADP [RHEA:14801]
Step 3 of 5: phosphoglycerate mutase (2,3-diphosphoglycerate-dependent) (EC 5.4.2.11); phosphoglycerate mutase (2,3-diphosphoglycerate-independent) (EC 5.4.2.12). Genes: gpmA (WS74_0095, A0A075TXV7)
  (2R)-2-phosphoglycerate = (2R)-3-phosphoglycerate [RHEA:15901]
Step 4 of 5: phosphopyruvate hydratase (EC 4.2.1.11). Genes: eno (WS74_0197, A0A075TXS5)
  (2R)-2-phosphoglycerate = phosphoenolpyruvate + H2O [RHEA:10164]
Step 5 of 5: pyruvate kinase (EC 2.7.1.40). Genes: WS74_0292 (A0A075TY17)
  pyruvate + ATP = phosphoenolpyruvate + ADP + H(+) [RHEA:18157]
